Organism: Caballeronia cordobensis. Proteins placed by automatic annotation (unreviewed entries).

Sub-pathway: N-formimidoyl-L-glutamate from L-histidine
Step 1 of 3: histidine ammonia-lyase (EC 4.3.1.3). Genes: hutH (AWB70_03688, A0A158HRB4)
  L-histidine = trans-urocanate + NH4(+) [RHEA:21232]
Step 2 of 3: urocanate hydratase (EC 4.2.1.49). Genes: hutU (AWB70_03668, A0A158HRR8)
  4-imidazolone-5-propanoate = trans-urocanate + H2O [RHEA:13101]
Step 3 of 3: imidazolonepropionase (EC 3.5.2.7). Genes: hutI (AWB70_03669, A0A158HS56)
  4-imidazolone-5-propanoate + H2O = N-formimidoyl-L-glutamate [RHEA:23660]

Pathway: L-histidine degradation into L-glutamate (amino-acid degradation) in Caballeronia cordobensis.
